# Spliceosome - Vanessa cardui (painted lady)
KEGG pathway vcd03040
Organism: Vanessa cardui (painted lady) (Eukaryotes > Animals > Insects > Lepidoptera)
The steps and any description are KEGG's general ones. This genome's genes are matched to them by orthology.
Class: Genetic Information Processing > Transcription

After transcription, eukaryotic mRNA precursors contain protein-coding exons and noncoding introns. In the following splicing, introns are excised and exons are joined by a macromolecular complex, the spliceosome. The standard spliceosome is made up of five small nuclear ribonucleoproteins (snRNPs), U1, U2, U4, U5, and U6 snRNPs, and several spliceosome-associated proteins (SAPs). Spliceosomes are not a simple stable complex, but a dynamic family of particles that assemble on the mRNA precursor and help fold it into a conformation that allows transesterification to proceed. Various spliceosome forms (e.g. A-, B- and C-complexes) have been identified.

## Genes
* 124541314: U1 spliceosomal RNA [K14276]
* 124539482: U1 spliceosomal RNA [K14276]
* 124534510: U1 spliceosomal RNA [K14276]
* 124541312: U1 spliceosomal RNA [K14276]
* 124539484: U1 spliceosomal RNA [K14276]
* 124534753: U4 spliceosomal RNA [K14278]
* 124539124: U4 spliceosomal RNA [K14278]
* 124542943: U4 spliceosomal RNA [K14278]
* LOC124535474 (124535474): U5 spliceosomal RNA [K14279]
* LOC124534980 (124534980): U5 spliceosomal RNA [K14279]
* LOC124531477 (124531477): U5 spliceosomal RNA [K14279]
* 124541325: U6 spliceosomal RNA [K14280]
* 124538676: U6 spliceosomal RNA [K14280]
* 124533303: U6 spliceosomal RNA [K14280]
* Prp5 (124536706): probable ATP-dependent RNA helicase DDX46 [K12811; EC 5.6.2.7]
* Hel25E (124532775): ATP-dependent RNA helicase WM6 [K12812; EC 5.6.2.7]
* l(2)37Cb (124531022): pre-mRNA-splicing factor ATP-dependent RNA helicase DHX16 [K12813; EC 5.6.2.6]
* l(1)G0007 (124536445): pre-mRNA-splicing factor ATP-dependent RNA helicase PRP16 isoform X1 [K12815; EC 5.6.2.6]
* 124532251: pre-mRNA-processing factor 17 [K12816]
* Prp18 (124535124): pre-mRNA-splicing factor 18 [K12817]
* pea (124533462): ATP-dependent RNA helicase DHX8 [K12818; EC 5.6.2.6]
* Slu7 (124543707): pre-mRNA-splicing factor Slu7 [K12819]
* Dhx15 (124541563): putative pre-mRNA-splicing factor ATP-dependent RNA helicase PRP1 [K12820; EC 5.6.2.6]
* SmB (124531061): small nuclear ribonucleoprotein-associated protein B [K11086]
* SmD1 (124541679): probable small nuclear ribonucleoprotein Sm D1 [K11087]
* SmD2 (124539721): probable small nuclear ribonucleoprotein Sm D2 [K11096]
* SmD3 (124533037): small nuclear ribonucleoprotein Sm D3 [K11088]
* SmE (124536336): probable small nuclear ribonucleoprotein E [K11097]
* SmF (124536251): small nuclear ribonucleoprotein F [K11098]
* SNRPG (124540541): probable small nuclear ribonucleoprotein G [K11099]
* snRNP-U1-70K (124542150): U1 small nuclear ribonucleoprotein 70 kDa [K11093]
* snRNP-U1-C (124532310): U1 small nuclear ribonucleoprotein C [K11095]
* Prp40 (124532118): pre-mRNA-processing factor 40 homolog B [K12821]
* 124536523: ATP-dependent RNA helicase dbp2-like isoform X1 [K12823; EC 5.6.2.7]
* 124536200: ATP-dependent RNA helicase dbp2-like isoform X1 [K12823; EC 5.6.2.7]
* 124536375: probable ATP-dependent RNA helicase ddx42 [K12823; EC 5.6.2.7]
* 124541733: transcription elongation regulator 1 isoform X1 [K12824]
* LOC124533346 (124533346): RNA-binding protein cabeza [K13098]
* U2A (124530600): U2 small nuclear ribonucleoprotein A' [K11092]
* snf (124536192): U1 small nuclear ribonucleoprotein A [K11094]
* Sf3a1 (124535152): splicing factor 3A subunit 1 [K12825]
* Sf3a2 (124544133): splicing factor 3A subunit 2 [K12826]
* noi (124535265): splicing factor 3A subunit 3 [K12827]
* Sf3b1 (124533441): splicing factor 3B subunit 1 [K12828]
* Sf3b2 (124538380): splicing factor 3B subunit 2 [K12829]
* Sf3b3 (124536531): splicing factor 3B subunit 3 isoform X1 [K12830]
* Spx (124534125): splicing factor 3B subunit 4 [K12831]
* Sf3b5 (124540096): splicing factor 3B subunit 5 [K12832]
* Sf3b6 (124533023): splicing factor 3B subunit 6 [K12833]
* Phf5a (124534251): PHD finger-like domain-containing protein 5A [K12834]
* LOC124534312 (124534312): ATP-dependent RNA helicase DDX42 [K12835; EC 5.6.2.7]
* U2af38 (124531816): splicing factor U2af 38 kDa subunit [K12836]
* U2af50 (124529631): splicing factor U2AF 50 kDa subunit [K12837]
* hfp (124534674): poly(U)-binding-splicing factor half pint isoform X1 [K12838]
* Spf30 (124532931): survival of motor neuron-related-splicing factor 30 [K12839]
* Spf45 (124532614): splicing factor 45 [K12840]
* scaf6 (124530267): calcium homeostasis endoplasmic reticulum protein isoform X1 [K12841]
* 124531678: U2 snRNP-associated SURP motif-containing protein [K12842]
* 124541948: U6 snRNA-associated Sm-like protein LSm2 [K12621]
* LSm3 (124536771): U6 snRNA-associated Sm-like protein LSm3 [K12622]
* LOC124542207 (124542207): U6 snRNA-associated Sm-like protein LSm4 [K12623]
* LOC124529613 (124529613): U6 snRNA-associated Sm-like protein LSm5 [K12624]
* LOC124539421 (124539421): U6 snRNA-associated Sm-like protein LSm6 [K12625]
* LSm7 (124536813): U6 snRNA-associated Sm-like protein LSm7 [K12626]
* LOC124535051 (124535051): U6 snRNA-associated Sm-like protein LSm8 [K12627]
* Prp3 (124541581): U4/U6 small nuclear ribonucleoprotein Prp3 [K12843]
* U4-U6-60K (124541527): U4/U6 small nuclear ribonucleoprotein Prp4 [K12662]
* 124533725: peptidyl-prolyl cis-trans isomerase H [K09567; EC 5.2.1.8]
* Prp31 (124533680): U4/U6 small nuclear ribonucleoprotein Prp31 [K12844]
* hoip (124536344): NHP2-like protein 1 [K12845]
* 124541536: U4/U6.U5 small nuclear ribonucleoprotein 27 kDa protein-like [K12846]
* Usp39 (124537654): U4/U6.U5 tri-snRNP-associated protein 2 [K12847]
* LOC124531913 (124531913): U4/U6.U5 tri-snRNP-associated protein 1 [K11984]
* 124530279: zinc finger matrin-type protein 2 [K12848]
* Prp38 (124539412): pre-mRNA-splicing factor 38 [K12849]
* 124536291: pre-mRNA-splicing factor 38B-like [K12850]
* 124541979: 116 kDa U5 small nuclear ribonucleoprotein component [K12852]
* l(3)72Ab (124541396): putative U5 small nuclear ribonucleoprotein 200 kDa helicase [K12854; EC 5.6.2.6]
* Prp6 (124536826): pre-mRNA-processing factor 6 [K12855]
* Prp8 (124534361): pre-mRNA-processing-splicing factor 8 [K12856]
* 124536830: U5 small nuclear ribonucleoprotein 40 kDa protein [K12857]
* 124539404: probable ATP-dependent RNA helicase DDX23 [K12858; EC 5.6.2.7]
* Dim1 (124537851): thioredoxin-like protein 4A [K12859]
* Prp19 (124533728): pre-mRNA-processing factor 19 [K10599; EC 2.3.2.27]
* Cdc5 (124532196): cell division cycle 5-like protein [K12860]
* BCAS2 (124531995): pre-mRNA-splicing factor SPF27 [K12861]
* Tango4 (124543956): pleiotropic regulator 1 [K12862]
* c12.1 (124531026): protein CWC15 homolog [K12863]
* LOC124539071 (124539071): beta-catenin-like protein 1 [K12864]
* LOC124542362 (124542362): heat shock protein 68-like [K03283]
* Hsc70-4 (124532508): heat shock 70 kDa protein cognate 4 [K03283]
* 124532918: heat shock protein 68-like [K03283]
* LOC124535242 (124535242): heat shock protein 68-like [K03283]
* LOC124540462 (124540462): heat shock protein 68-like [K03283]
* 124540465: major heat shock 70 kDa protein Ba-like [K03283]
* 124540467: major heat shock 70 kDa protein Ba-like [K03283]
* 124540473: major heat shock 70 kDa protein Ba-like [K03283]
* 124540509: heat shock protein 68-like [K03283]
* PQBP1 (124538621): polyglutamine-binding protein 1 [K12865]
* Bx42 (124540785): puff-specific protein Bx42 [K06063]
* fand (124530797): pre-mRNA-splicing factor syf1 homolog [K12867]
* 124536928: pre-mRNA-splicing factor Syf2 [K12868]
* crn (124535684): protein crooked neck [K12869]
* LOC124530489 (124530489): pre-mRNA-splicing factor ISY1 homolog [K12870]
* Cypl (124543030): peptidyl-prolyl cis-trans isomerase-like 1 [K12733; EC 5.2.1.8]
* cyp33 (124541950): peptidyl-prolyl cis-trans isomerase [K09564; EC 5.2.1.8]
* 124532551: coiled-coil domain-containing protein 12 [K12871]
* 124534795: pre-mRNA-splicing factor RBM22 [K12872]
* l(1)10Bb (124529774): protein BUD31 homolog [K12873]
* LOC124538455 (124538455): RNA helicase aquarius [K12874]
* eIF4AIII (124538261): eukaryotic initiation factor 4A-III [K13025; EC 5.6.2.7]
* tsu (124541081): RNA-binding protein 8A [K12876]
* mago (124537642): protein mago nashi homolog [K12877]
* Hpr1 (124536297): THO complex subunit 1 [K12878]
* tho2 (124543987): THO complex subunit 2 isoform X1 [K12879]
* tex (124539710): THO complex subunit 3 [K12880]
* Ref1 (124534214): THO complex subunit 4 isoform X1 [K12881]
* Cbp80 (124534785): nuclear cap-binding protein subunit 1 [K12882]
* Cbp20 (124542887): nuclear cap-binding protein subunit 2 [K12883]
* LOC124535248 (124535248): heterogeneous nuclear ribonucleoprotein A1-like isoform X1 [K12741]
* LOC124535468 (124535468): heterogeneous nuclear ribonucleoprotein 87F-like isoform X1 [K12741]
* HnRNP-K (124537161): heterogeneous nuclear ribonucleoprotein K isoform X1 [K12886]
* SF2 (124532730): serine/arginine-rich splicing factor 1B [K12890]
* SC35 (124529674): serine/arginine-rich splicing factor 2 [K12891]
* B52 (124538700): serine-arginine protein 55 isoform X1 [K12893]
* LOC124531941 (124531941): serine/arginine-rich splicing factor 7-like isoform X1 [K12896]
* Rbp1 (124536777): RNA-binding protein 1 isoform X1 [K12896]
* Tra2 (124534276): transformer-2 protein homolog alpha isoform X1 [K12897]
